Lysine biosynthesis - Lysinibacillus irui
KEGG pathway liu00300
Organism: Lysinibacillus irui (Prokaryotes > Bacteria > Bacilli > Lysinibacillus)
The steps and any description are KEGG's general ones. This genome's genes are matched to them by orthology.
Only part of this genome's gene assignments is listed here.
Class: Metabolism > Amino acid metabolism

## Lysine biosynthesis, DAP aminotransferase pathway, aspartate => lysine (module M00527, complete in this genome)
Step 1: L-Aspartate => 4-Phospho-L-aspartate. ATP + L-Aspartate <=> ADP + 4-Phospho-L-aspartate (R00480, EC 2.7.2.4). Catalysed by aspartate kinase: OU989_09045, OU989_16120.
Step 2: 4-Phospho-L-aspartate => L-Aspartate 4-semialdehyde. L-Aspartate 4-semialdehyde + Orthophosphate + NADP+ <=> 4-Phospho-L-aspartate + NADPH + H+ (R02291, EC 1.2.1.11). Catalysed by aspartate-semialdehyde dehydrogenase: OU989_05045.
Step 3: L-Aspartate 4-semialdehyde => (2S,4S)-4-Hydroxy-2,3,4,5-tetrahydrodipicolinate. L-Aspartate 4-semialdehyde + Pyruvate <=> (2S,4S)-4-Hydroxy-2,3,4,5-tetrahydrodipicolinate + H2O (R10147, EC 4.3.3.7). Catalysed by 4-hydroxy-tetrahydrodipicolinate synthase: dapA (OU989_05050).
Step 4: (2S,4S)-4-Hydroxy-2,3,4,5-tetrahydrodipicolinate => 2,3,4,5-Tetrahydrodipicolinate. 2,3,4,5-Tetrahydrodipicolinate + NAD+ + H2O <=> (2S,4S)-4-Hydroxy-2,3,4,5-tetrahydrodipicolinate + NADH + H+ (R04198, EC 1.17.1.8). Catalysed by 4-hydroxy-tetrahydrodipicolinate reductase: dapB (OU989_06885). Alternatively: 2,3,4,5-Tetrahydrodipicolinate + NADP+ + H2O <=> (2S,4S)-4-Hydroxy-2,3,4,5-tetrahydrodipicolinate + NADPH + H+ (R04199, EC 1.17.1.8). Catalysed by 4-hydroxy-tetrahydrodipicolinate reductase: dapB.
Step 5: 2,3,4,5-Tetrahydrodipicolinate <=> LL-2,6-Diaminoheptanedioate. LL-2,6-Diaminoheptanedioate + 2-Oxoglutarate <=> 2,3,4,5-Tetrahydrodipicolinate + L-Glutamate + H2O (R07613, EC 2.6.1.83). Catalysed by LL-diaminopimelate aminotransferase: OU989_10925.
Step 6: LL-2,6-Diaminoheptanedioate <=> meso-2,6-Diaminoheptanedioate (R02735, EC 5.1.1.7). Catalysed by diaminopimelate epimerase: dapF (OU989_19770).
Step 7: meso-2,6-Diaminoheptanedioate => L-Lysine. meso-2,6-Diaminoheptanedioate <=> L-Lysine + CO2 (R00451, EC 4.1.1.20). Catalysed by diaminopimelate decarboxylase: lysA (OU989_05870).

## Lysine biosynthesis, succinyl-DAP pathway, aspartate => lysine (module M00016, partly present)
Step 1: L-Aspartate => 4-Phospho-L-aspartate. Reaction R00480 (OU989_09045, OU989_16120), as in step 1 of module M00527.
Step 2: 4-Phospho-L-aspartate => L-Aspartate 4-semialdehyde. Reaction R02291 (OU989_05045), as in step 2 of module M00527.
Step 3: L-Aspartate 4-semialdehyde => (2S,4S)-4-Hydroxy-2,3,4,5-tetrahydrodipicolinate. Reaction R10147 (dapA), as in step 3 of module M00527.
Step 4: (2S,4S)-4-Hydroxy-2,3,4,5-tetrahydrodipicolinate => 2,3,4,5-Tetrahydrodipicolinate. Reaction R04198 (dapB), as in step 4 of module M00527. Alternatively: Reaction R04199 (dapB), as in step 4 of module M00527.
Step 5: 2,3,4,5-Tetrahydrodipicolinate => N-Succinyl-2-L-amino-6-oxoheptanedioate. Reaction R04365.
Step 6: N-Succinyl-2-L-amino-6-oxoheptanedioate <=> N-Succinyl-LL-2,6-diaminoheptanedioate. N-Succinyl-LL-2,6-diaminoheptanedioate + 2-Oxoglutarate <=> N-Succinyl-2-L-amino-6-oxoheptanedioate + L-Glutamate (R04475, EC 2.6.1.17). Catalysed by acetylornithine/N-succinyldiaminopimelate aminotransferase: OU989_16595.
Step 7: N-Succinyl-LL-2,6-diaminoheptanedioate => LL-2,6-Diaminoheptanedioate. N-Succinyl-LL-2,6-diaminoheptanedioate + H2O <=> Succinate + LL-2,6-Diaminoheptanedioate (R02734, EC 3.5.1.18). Catalysed by succinyl-diaminopimelate desuccinylase: OU989_07870, pepV (OU989_16730), OU989_16925.
Step 8: LL-2,6-Diaminoheptanedioate <=> meso-2,6-Diaminoheptanedioate. Reaction R02735 (dapF), as in step 6 of module M00527.
Step 9: meso-2,6-Diaminoheptanedioate => L-Lysine. Reaction R00451 (lysA), as in step 7 of module M00527.

## Further reactions
- L-2-Amino-6-oxoheptanedioate <=> meso-2,6-Diaminoheptanedioate. meso-2,6-Diaminoheptanedioate + NADP+ + H2O <=> L-2-Amino-6-oxoheptanedioate + Ammonia + NADPH + H+ (R02755, EC 1.4.1.16). Catalysed by diaminopimelate dehydrogenase: OU989_11720.
- meso-2,6-Diaminoheptanedioate => UDP-N-acetylmuramoyl-L-alanyl-gamma-D-glutamyl-meso-2,6-diaminopimelate. ATP + UDP-N-acetylmuramoyl-L-alanyl-D-glutamate + meso-2,6-Diaminoheptanedioate <=> ADP + Orthophosphate + UDP-N-acetylmuramoyl-L-alanyl-gamma-D-glutamyl-meso-2,6-diaminopimelate (R02788, EC 6.3.2.13). Catalysed by UDP-N-acetylmuramoyl-L-alanyl-D-glutamate--2,6-diaminopimelate ligase: OU989_04055.
- UDP-N-acetylmuramoyl-L-alanyl-gamma-D-glutamyl-meso-2,6-diaminopimelate => UDP-N-acetylmuramoyl-L-alanyl-D-glutamyl-6-carboxy-L-lysyl-D-alanyl-D-alanine. ATP + UDP-N-acetylmuramoyl-L-alanyl-gamma-D-glutamyl-meso-2,6-diaminopimelate + D-Alanyl-D-alanine <=> ADP + Orthophosphate + UDP-N-acetylmuramoyl-L-alanyl-D-glutamyl-6-carboxy-L-lysyl-D-alanyl-D-alanine (R04617, EC 6.3.2.10). Catalysed by UDP-N-acetylmuramoyl-tripeptide--D-alanyl-D-alanine ligase: OU989_08315, OU989_08325, OU989_08330, OU989_20115.
- L-Homoserine <=> L-Aspartate 4-semialdehyde. L-Homoserine + NAD+ <=> L-Aspartate 4-semialdehyde + NADH + H+ (R01773, EC 1.1.1.3). Catalysed by homoserine dehydrogenase: OU989_01770.
- L-Homoserine <=> L-Aspartate 4-semialdehyde. L-Homoserine + NADP+ <=> L-Aspartate 4-semialdehyde + NADPH + H+ (R01775, EC 1.1.1.3). Catalysed by homoserine dehydrogenase: OU989_01770.

## Modules complete in this genome
- Lysine biosynthesis, DAP dehydrogenase pathway, aspartate => lysine (M00526)
- Lysine biosynthesis, DAP aminotransferase pathway, aspartate => lysine (M00527)
